FAD biosynthesis in Pseudomonas trivialis

Class: Cofactor biosynthesis. Proteins placed by automatic annotation (unreviewed entries).

Sub-pathway: FAD from FMN
Step 1 of 1: FAD synthase (EC 2.7.7.2); riboflavin kinase (EC 2.7.1.26). Genes: AA957_10180 (A0A0H5A5Z1)
  FMN + ATP + H(+) = FAD + diphosphate [RHEA:17237]
  riboflavin + ATP = FMN + ADP + H(+) [RHEA:14357]
